Organism: Homo sapiens
Evidence: text mining, prediction, high-throughput screens or automatic expansion of pathway diagrams; not curated as such by hand

Text-mined or predicted regulation:
1. Transcription factors without a cited paper, each regulates transcription of [this gene product]: CEBPA, CTCF, E2F1, ETS1, FOS, GATA3, HNF4A, STAT1, TFAP2C [PAZAR, DoRothEA confidence D]; CEBPB [ENCODE-proximal]

Target: MON1A
Identifier: Q86VX9
Protein name: Vacuolar fusion protein MON1 homolog A